EMBL GEMs Thioalkalivibrio sulfidiphilus HL EbGr7 HL EbGR7: Lipopolysaccharide Biosynthesis / Recycling
Organism: Thioalkalivibrio sulfidiphilus HL EbGr7 HL EbGR7
19 reactions and 15 genes.
The model file names no subsystems; reactions are grouped by the subsystem or pathway that their identifiers have in BiGG, VMH, KEGG or MetaCyc, so a group may be only a fragment of its pathway.

reaction | equation | compartment | EC | gene rule | PMID
3-deoxy -D-manno-octulosonic -acid 8-phosphate synthase | D-Arabinose 5-phosphate + H2O + Phosphoenolpyruvate => 3-Deoxy-D-manno-octulosonate 8-phosphate + Phosphate | cytosol | 2.5.1.55 | WP_012637752.1 | -
3-deoxy-manno-octulosonate-8-phosphatase | H2O + 3-Deoxy-D-manno-octulosonate 8-phosphate => 3-Deoxy-D-manno-2-octulosonate + Phosphate | cytosol | 3.1.3.45 | WP_012637310.1 | -
3-deoxy-manno-octulosonate cytidylyltransferase | CTP + 3-Deoxy-D-manno-2-octulosonate => CMP-3-deoxy-D-manno-octulosonate + Diphosphate | cytosol | 2.7.7.38 | WP_012637943.1 | -
3-deoxy-D-manno-octulosonic acid transferase | CMP-3-deoxy-D-manno-octulosonate + 2,3,2'3'-Tetrakis(beta-hydroxymyristoyl)-D-glucosaminyl-1,6-beta-D-glucosamine 1,4'-bisphosphate => CMP + H+ + KDO-lipid IV(A) | cytosol | 2.4.99.12 | WP_012637066.1 | -
3-deoxy-D-manno-octulosonic acid transferase | CMP-3-deoxy-D-manno-octulosonate + KDO-lipid IV(A) => CMP + H+ + KDO(2)-lipid IV(A) | cytosol | 2.4.99.13 | WP_012637066.1 | -
Endotoxin Synthesis (lauroyl transferase) | Dodecanoyl-ACP (n-C12:0ACP) + KDO(2)-lipid IV(A) => Acyl carrier protein + KDO(2)-lipid IV(A) with laurate | cytosol | 2.3.1.241 | WP_012637065.1 | -
UDP-N-acetylglucosamine acyltransferase | (R)-3-Hydroxytetradecanoyl-[acyl-carrier protein] + UDP-N-acetyl-D-glucosamine <=> Acyl carrier protein + UDP-3-O-(3-hydroxytetradecanoyl)-N-acetylglucosamine | cytosol | 2.3.1.129 | WP_012637740.1 or (WP_012637740.1 and WP_012638397.1) | -
UDP-3-O-acetylglucosamine deacetylase | H2O + UDP-3-O-(3-hydroxytetradecanoyl)-N-acetylglucosamine => Acetate + UDP-3-O-(3-hydroxytetradecanoyl)-D-glucosamine | cytosol | 3.5.1.108 | WP_012637356.1 | -
UDP-3-O-(3-hydroxymyristoyl)glucosamine acyltransferase | (R)-3-Hydroxytetradecanoyl-[acyl-carrier protein] + UDP-3-O-(3-hydroxytetradecanoyl)-D-glucosamine => Acyl carrier protein + H+ + UDP-2,3-bis(3-hydroxytetradecanoyl)glucosamine | cytosol | 2.3.1.191 | WP_041441091.1 | -
Lipid A disaccaride synthase | 2,3-Bis(3-hydroxytetradecanoyl)-beta-D-glucosaminyl 1-phosphate + UDP-2,3-bis(3-hydroxytetradecanoyl)glucosamine => H+ + Lipid A Disaccharide + UDP | cytosol | 2.4.1.182 | WP_012637741.1 | -
Tetraacyldisaccharide 4'kinase | ATP + Lipid A Disaccharide => ADP + H+ + 2,3,2'3'-Tetrakis(beta-hydroxymyristoyl)-D-glucosaminyl-1,6-beta-D-glucosamine 1,4'-bisphosphate | cytosol | 2.7.1.130 | WP_012637941.1 | -
UDP-sugar hydrolase | H2O + UDP-2,3-bis(3-hydroxytetradecanoyl)glucosamine => 2 H+ + 2,3-Bis(3-hydroxytetradecanoyl)-beta-D-glucosaminyl 1-phosphate + UMP | cytosol | 3.6.1.54 | WP_012637506.1 or WP_012639301.1 | -
Endotoxin Synthesis (myristoyl transferase) | KDO(2)-lipid IV(A) with laurate + Myristoyl-ACP (n-C14:0ACP) => Acyl carrier protein + KDO(2)-lipid (A) | cytosol | 2.3.1.243 | - | -
Lipid A transport via ABC system (periplasm) | ATP [cytosol] + H2O [cytosol] + KDO(2)-lipid (A) [cytosol] => ADP [cytosol] + H+ [cytosol] + Phosphate [cytosol] + KDO(2)-lipid (A) [periplasm] | several | - | WP_012637939.1 or WP_012638251.1 | -
Lipid A transport via ABC system (periplasm to extracellular) | ATP [cytosol] + H2O [cytosol] + KDO(2)-lipid (A) [periplasm] => ADP [cytosol] + H+ [cytosol] + Phosphate [cytosol] + KDO(2)-lipid (A) [extracellular space] | several | - | - | -
Endotoxin Synthesis (palmitoleoyl ACP) | Cis-hexadec-9-enoyl-[acyl-carrier protein] (n-C16:1) + KDO(2)-lipid IV(A) => Acyl carrier protein + KDO(2)-lipid IV(A) with palmitoleoyl | cytosol | - | WP_012637065.1 | -
Endotoxin Synthesis (myristoyl transferase) | KDO(2)-lipid IV(A) with palmitoleoyl + Myristoyl-ACP (n-C14:0ACP) => Acyl carrier protein + Cold adapted KDO(2)-lipid (A) | cytosol | - | - | -
Lipid (cold) A transport via ABC system (periplasm) | ATP [cytosol] + H2O [cytosol] + Cold adapted KDO(2)-lipid (A) [cytosol] => ADP [cytosol] + H+ [cytosol] + Phosphate [cytosol] + Cold adapted KDO(2)-lipid (A) [periplasm] | several | - | WP_012637939.1 | -
Cold lipid A transport via vector (periplasm to extracellular) | Cold adapted KDO(2)-lipid (A) [periplasm] => Cold adapted KDO(2)-lipid (A) [extracellular space] | several | - | - | -